Citric Acid Cycle in Methyloferula stellata AR4 AR4T
Subsystem of EMBL GEMs Methyloferula stellata AR4 AR4T, a genome-scale metabolic model of Methyloferula stellata AR4 AR4T. It holds 10 reactions and 13 genes.
The model file names no subsystems; reactions are grouped by the subsystem or pathway that their identifiers have in BiGG, VMH, KEGG or MetaCyc, so a group may be only a fragment of its pathway.

1. Oxoglutarate dehydrogenase (dihydrolipoamide S-succinyltransferase), EC 2.3.1.61
   CoA + S Succinyldihydrolipoamide → Succinyl-CoA + Dihydrolipoamide  (cytosol)
   Genes: WP_026596052.1

2. Succinyl-CoA synthetase (ADP-forming), EC 6.2.1.5
   ATP + CoA + Succinate ⇌ ADP + Phosphate + Succinyl-CoA  (cytosol)
   Genes: (WP_020173531.1 and WP_020177215.1) or (WP_020173532.1 and WP_020177214.1) or (WP_020177214.1 and WP_020177215.1)

3. Fumarase, EC 4.2.1.2
   Fumarate + H2O ⇌ L-Malate  (cytosol)
   Genes: WP_020175086.1 or WP_026595388.1

4. Malate dehydrogenase, EC 1.1.1.37
   L-Malate + NAD+ ⇌ H+ + NADH + Oxaloacetate  (cytosol)
   Genes: WP_026596051.1

5. Citrate synthase, EC 2.3.3.3
   Acetyl-CoA + H2O + Oxaloacetate → Citrate + CoA + H+  (cytosol)
   Genes: WP_020175689.1

6. Aconitase, EC 4.2.1.3
   Citrate ⇌ Isocitrate  (cytosol)
   Genes: WP_020174411.1

7. Aconitase (half-reaction B, Isocitrate hydro-lyase), EC 4.2.1.3
   Cis-Aconitate + H2O ⇌ Isocitrate  (cytosol)
   Genes: WP_020174411.1

8. Isocitrate dehydrogenase (NADP), EC 1.1.1.42
   Isocitrate + NADP+ ⇌ 2-Oxoglutarate + CO2 + NADPH  (cytosol)
   Genes: WP_020174215.1

9. 2-Oxogluterate dehydrogenase, EC 2.3.1.61
   2-Oxoglutarate + CoA + NAD+ → CO2 + NADH + Succinyl-CoA  (cytosol)
   Genes: WP_020176028.1 and WP_020177216.1 and WP_026596052.1

10. Aconitase (half-reaction A, Citrate hydro-lyase), EC 4.2.1.3
   Citrate ⇌ Cis-Aconitate + H2O  (cytosol)
   Genes: WP_020174411.1

Genes: WP_020174411.1, WP_026596052.1, WP_020176028.1, WP_020177216.1, WP_020175689.1, WP_020175086.1, WP_026595388.1, WP_020174215.1, WP_026596051.1, WP_020173531.1, WP_020177215.1, WP_020173532.1, WP_020177214.1